Purine nucleoside salvage in Chryseobacterium artocarpi

Class: Purine metabolism. Proteins placed by automatic annotation (unreviewed entries).

Other members. Genes: BBI01_12870 (A0A1B8ZH23)
